Pathway: Valine, leucine and isoleucine biosynthesis - Paracoccidioides lutzii Pb01
KEGG pathway pbl00290
Organism: Paracoccidioides lutzii Pb01 (Eukaryotes > Fungi > Ascomycetes > Eurotiomycetes)
Projected from a reference pathway through KEGG orthologs, so not all of it need apply to this organism.
Only part of this genome's gene assignments is listed here.
Class: Metabolism > Amino acid metabolism

[Leucine biosynthesis, 2-oxoisovalerate => 2-oxoisocaproate (module M00432, complete in this genome)]
1) 3-Methyl-2-oxobutanoic acid + Acetyl-CoA => alpha-Isopropylmalate. alpha-Isopropylmalate + CoA <=> Acetyl-CoA + 3-Methyl-2-oxobutanoic acid + H2O (R01213, EC 2.3.3.13). Catalysed by 2-isopropylmalate synthase: PAAG_05481.
2) alpha-Isopropylmalate <=> (2R,3S)-3-Isopropylmalate. alpha-Isopropylmalate <=> 2-Isopropylmaleate + H2O (R03968, EC 4.2.1.33). Catalysed by 3-isopropylmalate dehydratase: PAAG_03296. Then: (2R,3S)-3-Isopropylmalate <=> 2-Isopropylmaleate + H2O (R04001, EC 4.2.1.33). Catalysed by 3-isopropylmalate dehydratase: PAAG_03296.
3) (2R,3S)-3-Isopropylmalate => 4-Methyl-2-oxopentanoate. (2R,3S)-3-Isopropylmalate + NAD+ <=> (2S)-2-Isopropyl-3-oxosuccinate + NADH + H+ (R04426, EC 1.1.1.85). Catalysed by 3-isopropylmalate dehydrogenase: PAAG_05328. Then: 4-Methyl-2-oxopentanoate + CO2 <=> (2S)-2-Isopropyl-3-oxosuccinate (R01652). Non-enzymatic.

[Valine/isoleucine biosynthesis, pyruvate => valine / 2-oxobutanoate => isoleucine (module M00019, partly present)]
1) Pyruvate => (S)-2-Acetolactate. (S)-2-Acetolactate + CO2 <=> 2 Pyruvate (R00226, EC 2.2.1.6). Catalysed by acetolactate synthase I/III small subunit: PAAG_07605.
2) (S)-2-Acetolactate <=> 3-Hydroxy-3-methyl-2-oxobutanoic acid. Reaction R05071.
3) 3-Hydroxy-3-methyl-2-oxobutanoic acid <=> (R)-2,3-Dihydroxy-3-methylbutanoate. Reaction R04440.
4) (R)-2,3-Dihydroxy-3-methylbutanoate => 3-Methyl-2-oxobutanoic acid. (R)-2,3-Dihydroxy-3-methylbutanoate <=> 3-Methyl-2-oxobutanoic acid + H2O (R04441, EC 4.2.1.9). Catalysed by dihydroxy-acid dehydratase: PAAG_00014, PAAG_05776.
5) 3-Methyl-2-oxobutanoic acid => L-Valine. L-Valine + 2-Oxoglutarate <=> 3-Methyl-2-oxobutanoic acid + L-Glutamate (R01214, EC 2.6.1.42). Catalysed by branched-chain amino acid aminotransferase: PAAG_04401, PAAG_06072.
6) New starting compound: 2-Oxobutanoate => (S)-2-Aceto-2-hydroxybutanoate. Pyruvate + 2-Oxobutanoate <=> (S)-2-Aceto-2-hydroxybutanoate + CO2 (R08648, EC 2.2.1.6). Catalysed by acetolactate synthase I/III small subunit: PAAG_07605.
7) (S)-2-Aceto-2-hydroxybutanoate <=> (R)-3-Hydroxy-3-methyl-2-oxopentanoate. Reaction R05069.
8) (R)-3-Hydroxy-3-methyl-2-oxopentanoate <=> (R)-2,3-Dihydroxy-3-methylpentanoate. Reaction R05068.
9) (R)-2,3-Dihydroxy-3-methylpentanoate => (S)-3-Methyl-2-oxopentanoic acid. (R)-2,3-Dihydroxy-3-methylpentanoate <=> (S)-3-Methyl-2-oxopentanoic acid + H2O (R05070, EC 4.2.1.9). Catalysed by dihydroxy-acid dehydratase: PAAG_00014, PAAG_05776.
10) (S)-3-Methyl-2-oxopentanoic acid => L-Isoleucine. L-Isoleucine + 2-Oxoglutarate <=> (S)-3-Methyl-2-oxopentanoic acid + L-Glutamate (R02199, EC 2.6.1.42). Catalysed by branched-chain amino acid aminotransferase: PAAG_04401, PAAG_06072.

[Further reactions]
- L-Threonine => 2-Oxobutanoate. L-Threonine <=> 2-Oxobutanoate + Ammonia (R00996, EC 4.3.1.19). Catalysed by threonine dehydratase: PAAG_03168, PAAG_03402; L-serine/L-threonine ammonia-lyase: PAAG_11162.
- D-erythro-3-Methylmalate => 2-Oxobutanoate. 2-Oxobutanoate + CO2 + NADH + H+ <=> D-erythro-3-Methylmalate + NAD+ (R00994, EC 1.1.1.85). Catalysed by 3-isopropylmalate dehydrogenase: PAAG_05328.
- L-Leucine <=> 4-Methyl-2-oxopentanoate. L-Leucine + 2-Oxoglutarate <=> 4-Methyl-2-oxopentanoate + L-Glutamate (R01090, EC 2.6.1.42). Catalysed by branched-chain amino acid aminotransferase: PAAG_04401, PAAG_06072.

[Modules complete in this genome]
- Leucine biosynthesis, 2-oxoisovalerate => 2-oxoisocaproate (M00432)
